GMP biosynthesis in Leptospira fainei serovar Hurstbridge str. BUT 6

Class: Purine metabolism. Proteins placed by automatic annotation (unreviewed entries).

Other members. Genes: guaA (LEP1GSC058_2205, S3V3V7)
